MapMan bin: Vesicle trafficking > post-Golgi trafficking > target membrane fusion > membrane fusion complexes > R-type SNARE longin components
Species: Elaeis guineensis
Database: MapMan bin assignment (PLAZA 5.0)
Identifier: 22.3.5.1.5
Parent bin: Vesicle trafficking > post-Golgi trafficking > target membrane fusion > membrane fusion complexes
Child terms with annotated genes: Vesicle trafficking > post-Golgi trafficking > target membrane fusion > membrane fusion complexes > R-type SNARE longin components > VAMP7-group component (10); Vesicle trafficking > post-Golgi trafficking > target membrane fusion > membrane fusion complexes > R-type SNARE longin components > YKT6-group component (2); Vesicle trafficking > post-Golgi trafficking > target membrane fusion > membrane fusion complexes > R-type SNARE longin components > SEC22-group component (2)

Vesicle trafficking > post-Golgi trafficking > target membrane fusion > membrane fusion complexes > R-type SNARE longin components > VAMP7-group component (10):
- p5.00_sc00009_p0021
- p5.00_sc00027_p0118
- p5.00_sc00074_p0067
- p5.00_sc00080_p0068
- p5.00_sc00136_p0034
- p5.00_sc00176_p0008
- p5.00_sc00176_p0027
- p5.00_sc00349_p0012
- p5.00_sc02787_p0001
- p5.00_sc11879_p0001

Vesicle trafficking > post-Golgi trafficking > target membrane fusion > membrane fusion complexes > R-type SNARE longin components > YKT6-group component (2):
- p5.00_sc00012_p0131
- p5.00_sc00120_p0036

Vesicle trafficking > post-Golgi trafficking > target membrane fusion > membrane fusion complexes > R-type SNARE longin components > SEC22-group component (2):
- p5.00_sc00080_p0101
- p5.00_sc00004_p0026
